Carbohydrate metabolism

Organism: Rosa chinensis
Source: Plant Reactome R-RCH-2883407; GO: carbohydrate metabolic process (GO:0005975)

Inferred computationally, by protein orthology, from the curated rice pathway; names of forms and residue numbers follow that pathway's proteins.

Part of: Metabolism and regulation
Child pathways:
- CMP-KDO biosynthesis II (from D-arabinose 5-phosphate)
- Cytosolic glycolysis
- Plastid glycolysis
- Calvin cycle
- Dolichyl-diphosphooligosaccharide biosynthesis
- Stachyose biosynthesis
- Cellulose biosynthesis
- Starch biosynthesis
- Sucrose biosynthesis
- GDP-D-rhamnose biosynthesis
- GDP-L-fucose biosynthesis I (from GDP-D-mannose)
- GDP-mannose metabolism
- Peptidoglycan biosynthesis I
- UDP-D-glucuronate biosynthesis (from myo-inositol)
- UDP-D-xylose biosynthesis
- UDP-L-arabinose biosynthesis and transport
- UDP-D-apiose biosynthesis
- Fructan biosynthesis
- Galactose degradation II
- Glycerol degradation I
- Mannose degradation
- Trehalose biosynthesis I
- Trehalose degradation II
- Xylan biosynthesis
- Xyloglucan biosynthesis
- Xylogalacturonan biosynthesis
- Xylose degradation

Genes (sub-pathways included) (171): LOC112163841, LOC112164844, LOC112164947, LOC112164952, LOC112165020, LOC112165210, LOC112165417, LOC112165464, LOC112165926, LOC112165974, LOC112166323, LOC112166484, LOC112166603, LOC112167134, LOC112168195, LOC112168430, LOC112168892, LOC112169184, LOC112169532, LOC112169745, LOC112170159, LOC112170358, LOC112170366, LOC112170538, LOC112171355, LOC112172041, LOC112172726, LOC112172955, LOC112173351, LOC112173694, LOC112173734, LOC112173908, LOC112174257, LOC112174260, LOC112174457, LOC112174460, LOC112174517, LOC112174602, LOC112174671, LOC112174711, LOC112174816, LOC112176267, LOC112176825, LOC112177071, LOC112177102, LOC112177156, LOC112177249, LOC112177251, LOC112178229, LOC112178365, LOC112178743, LOC112178744, LOC112178774, LOC112178778, LOC112179079, LOC112179107, LOC112179161, LOC112179182, LOC112179187, LOC112179506, LOC112179622, LOC112179668, LOC112179899, LOC112179968, LOC112180161, LOC112180183, LOC112180320, LOC112180652, LOC112180888, LOC112181644, LOC112182154, LOC112182259, LOC112182339, LOC112182379, LOC112182659, LOC112182896, LOC112182904, LOC112182942, LOC112183009, LOC112183043, LOC112184397, LOC112184995, LOC112185299, LOC112185592, LOC112185776, LOC112185913, LOC112186368, LOC112187003, LOC112187098, LOC112187166, LOC112187355, LOC112187415, LOC112187470, LOC112187906, LOC112188078, LOC112188189, LOC112188225, LOC112188549, LOC112188591, LOC112188936, LOC112189414, LOC112189592, LOC112189839, LOC112189840, LOC112189957, LOC112190422, LOC112190705, LOC112191944, LOC112192026, LOC112192027, LOC112192503, LOC112192609, LOC112192684, LOC112192942, LOC112192982, LOC112193073, LOC112193541, LOC112193572, LOC112193680, LOC112194110, LOC112194842, LOC112194953, LOC112195069, LOC112195180, LOC112195181, LOC112195199, LOC112195268, LOC112195772, LOC112195799, LOC112195900, LOC112195923, LOC112196398, LOC112196843, LOC112196872, LOC112196939, LOC112197056, LOC112197159, LOC112197227, LOC112197548, LOC112197551, LOC112197671, LOC112197899, LOC112197960, LOC112197974, LOC112198215, LOC112198314, LOC112199816, LOC112199944, LOC112200026, LOC112200222, LOC112200369, LOC112200815, LOC112201004, LOC112201539, LOC112201699, LOC112201852, LOC112202072, LOC112202075, LOC112202860, RchiOBHm_Chr1g0349991, RchiOBHm_Chr1g0355441, RchiOBHm_Chr1g0368231, RchiOBHm_Chr2g0085641, RchiOBHm_Chr3g0448321, RchiOBHm_Chr4g0405011, RchiOBHm_Chr5g0040911, RchiOBHm_Chr5g0081291, RchiOBHm_Chr6g0246291, RchiOBHm_Chr6g0274781, RchiOBHm_Chr7g0206141, RchiOBHm_Chr7g0206211